MapMan bin: Protein homeostasis > protein quality control > Hsp60 chaperone system > chaperone (Hsp60)
Species: Oryza sativa ssp. indica
Database: MapMan bin assignment (PLAZA 5.0)
Identifier: 19.1.7.1
Parent bin: Protein homeostasis > protein quality control > Hsp60 chaperone system

Genes assigned to this bin (7):
- OsR498G0202806100.01
- OsR498G0305217600.01
- OsR498G0307400200.01
- OsR498G0511265600.01
- OsR498G0611505800.01
- OsR498G1018856700.01
- OsR498G1221297100.01
